Organism: Strongyloides papillosus. Proteins placed by automatic annotation (unreviewed entries).

Sub-pathway: D-ribose 5-phosphate from beta-D-ribopyranose
Step 2 of 2: ribokinase (EC 2.7.1.15). Genes: A0A0N5C774, A0A0N5C775
  D-ribose + ATP = D-ribose 5-phosphate + ADP + H(+) [RHEA:13697]

Pathway: D-ribose degradation (carbohydrate metabolism) in Strongyloides papillosus.
